A KEGG organism pathway
Organism: Scylla paramamosain (green mud crab) (Eukaryotes > Animals > other Arthropods > Crustaceans)
The steps and any description are KEGG's general ones. This genome's genes are matched to them by orthology.
Only part of this genome's gene assignments is listed here.

Reaction sequence 1
1) Starch => D-Glucose 1-phosphate. Starch + Orthophosphate <=> Amylose + D-Glucose 1-phosphate (R02111, EC 2.4.1.1). Catalysed by glycogen phosphorylase: 135091302; glycogen debranching enzyme: 135115054.
2) D-Glucose 1-phosphate <=> D-Glucose 6-phosphate (R08639, EC 5.4.2.2). Catalysed by phosphoglucomutase: Pgm1 (135106624).

Further reactions
- D-Glucose => D-Glucose 6-phosphate. ATP + D-Glucose <=> ADP + D-Glucose 6-phosphate (R00299, EC 2.7.1.1). Catalysed by hexokinase: 135101160.
- D-Glucose 6-phosphate <=> D-Fructose 6-phosphate (R00771, EC 5.3.1.9). Catalysed by glucose-6-phosphate isomerase: Pgi (135089781).
- UDP-glucose + D-Glucose 6-phosphate => alpha,alpha'-Trehalose 6-phosphate. UDP-glucose + alpha-D-Glucose 6-phosphate <=> UDP + alpha,alpha'-Trehalose 6-phosphate (R02737, EC 2.4.1.15). Catalysed by trehalose 6-phosphate synthase/phosphatase: Tps1 (135091600).
- alpha,alpha'-Trehalose 6-phosphate => alpha,alpha-Trehalose. alpha,alpha'-Trehalose 6-phosphate + H2O <=> alpha,alpha-Trehalose + Orthophosphate (R02778, EC 3.1.3.12). Catalysed by trehalose 6-phosphate synthase/phosphatase: Tps1.
- Starch <=> Dextrin + Maltose (R02112, EC 3.2.1.1). Catalysed by alpha-amylase: 135090459, 135114619.
- Maltodextrin => Maltose. Maltodextrin + H2O <=> Maltose (R11262, EC 3.2.1.1). Catalysed by alpha-amylase: 135090459, 135114619.
- D-Fructose => D-Fructose 6-phosphate. ATP + D-Fructose <=> ADP + D-Fructose 6-phosphate (R00760, EC 2.7.1.1). Catalysed by hexokinase: 135101160.

This pathway is Starch and sucrose metabolism - Scylla paramamosain (green mud crab).
KEGG pathway sprm00500
Class: Metabolism > Carbohydrate metabolism

Modules complete in this genome
- Glycogen degradation, glycogen => glucose-6P (M00855)
